Pathway: Fatty acid degradation - Phreatobacter stygius
KEGG pathway pstg00071
Organism: Phreatobacter stygius (Prokaryotes > Bacteria > Alphaproteobacteria > Phreatobacter)
The steps and any description are KEGG's general ones. This genome's genes are matched to them by orthology.
Class: Metabolism > Lipid metabolism

[beta-Oxidation (module M00087, complete in this genome)]
(1) Palmitoyl-CoA => trans-Hexadec-2-enoyl-CoA. Palmitoyl-CoA + FAD <=> trans-Hexadec-2-enoyl-CoA + FADH2 (R01279, EC 1.3.8.7, 1.3.8.8). Catalysed by acyl-CoA dehydrogenase: E8M01_03140, E8M01_05210, E8M01_05555, E8M01_12885, E8M01_13195, E8M01_14425, E8M01_15405, E8M01_20365, E8M01_20650, E8M01_23690, E8M01_24200, E8M01_29265; long-chain-acyl-CoA dehydrogenase: E8M01_03190, E8M01_15085.
(2) trans-Hexadec-2-enoyl-CoA <=> (S)-3-Hydroxyhexadecanoyl-CoA. (S)-3-Hydroxyhexadecanoyl-CoA <=> trans-Hexadec-2-enoyl-CoA + H2O (R04738, EC 4.2.1.17). Catalysed by enoyl-CoA hydratase: E8M01_14005, E8M01_15500; 3-hydroxyacyl-CoA dehydrogenase / enoyl-CoA hydratase / 3-hydroxybutyryl-CoA epimerase: E8M01_15095, E8M01_27420.
(3) (S)-3-Hydroxyhexadecanoyl-CoA <=> 3-Oxopalmitoyl-CoA. (S)-3-Hydroxyhexadecanoyl-CoA + NAD+ <=> 3-Oxopalmitoyl-CoA + NADH + H+ (R04737, EC 1.1.1.35). Catalysed by 3-hydroxyacyl-CoA dehydrogenase / enoyl-CoA hydratase / 3-hydroxybutyryl-CoA epimerase: E8M01_15095, E8M01_27420.
(4) 3-Oxopalmitoyl-CoA <=> Tetradecanoyl-CoA + Acetyl-CoA. Reaction R03991. No gene is listed for this step.
(5) Tetradecanoyl-CoA => trans-Tetradec-2-enoyl-CoA. Tetradecanoyl-CoA + FAD <=> trans-Tetradec-2-enoyl-CoA + FADH2 (R03990, EC 1.3.8.7, 1.3.8.8). Catalysed by acyl-CoA dehydrogenase: E8M01_03140, E8M01_05210, E8M01_05555, E8M01_12885, E8M01_13195, E8M01_14425, E8M01_15405, E8M01_20365, E8M01_20650, E8M01_23690, E8M01_24200, E8M01_29265; long-chain-acyl-CoA dehydrogenase: E8M01_03190, E8M01_15085.
(6) trans-Tetradec-2-enoyl-CoA <=> (S)-3-Hydroxytetradecanoyl-CoA. (S)-3-Hydroxytetradecanoyl-CoA <=> trans-Tetradec-2-enoyl-CoA + H2O (R04740, EC 4.2.1.17). Catalysed by enoyl-CoA hydratase: E8M01_14005, E8M01_15500; 3-hydroxyacyl-CoA dehydrogenase / enoyl-CoA hydratase / 3-hydroxybutyryl-CoA epimerase: E8M01_15095, E8M01_27420.
(7) (S)-3-Hydroxytetradecanoyl-CoA <=> 3-Oxotetradecanoyl-CoA. (S)-3-Hydroxytetradecanoyl-CoA + NAD+ <=> 3-Oxotetradecanoyl-CoA + NADH (R04739, EC 1.1.1.35). Catalysed by 3-hydroxyacyl-CoA dehydrogenase / enoyl-CoA hydratase / 3-hydroxybutyryl-CoA epimerase: E8M01_15095, E8M01_27420.
(8) 3-Oxotetradecanoyl-CoA <=> Lauroyl-CoA + Acetyl-CoA. Reaction R03858. No gene is listed for this step.
(9) Lauroyl-CoA => 2-trans-Dodecenoyl-CoA. Lauroyl-CoA + FAD <=> 2-trans-Dodecenoyl-CoA + FADH2 (R03857, EC 1.3.8.7, 1.3.8.8). Catalysed by acyl-CoA dehydrogenase: E8M01_03140, E8M01_05210, E8M01_05555, E8M01_12885, E8M01_13195, E8M01_14425, E8M01_15405, E8M01_20365, E8M01_20650, E8M01_23690, E8M01_24200, E8M01_29265; long-chain-acyl-CoA dehydrogenase: E8M01_03190, E8M01_15085.
(10) 2-trans-Dodecenoyl-CoA <=> (S)-3-Hydroxydodecanoyl-CoA. (S)-3-Hydroxydodecanoyl-CoA <=> 2-trans-Dodecenoyl-CoA + H2O (R04170, EC 4.2.1.17). Catalysed by enoyl-CoA hydratase: E8M01_14005, E8M01_15500; 3-hydroxyacyl-CoA dehydrogenase / enoyl-CoA hydratase / 3-hydroxybutyryl-CoA epimerase: E8M01_15095, E8M01_27420.
(11) (S)-3-Hydroxydodecanoyl-CoA <=> 3-Oxododecanoyl-CoA. (S)-3-Hydroxydodecanoyl-CoA + NAD+ <=> 3-Oxododecanoyl-CoA + NADH + H+ (R04741, EC 1.1.1.35). Catalysed by 3-hydroxyacyl-CoA dehydrogenase / enoyl-CoA hydratase / 3-hydroxybutyryl-CoA epimerase: E8M01_15095, E8M01_27420.
(12) 3-Oxododecanoyl-CoA <=> Decanoyl-CoA + Acetyl-CoA. Reaction R04742. No gene is listed for this step.
(13) Decanoyl-CoA => trans-Dec-2-enoyl-CoA. Decanoyl-CoA + FAD <=> trans-Dec-2-enoyl-CoA + FADH2 (R04754, EC 1.3.8.7, 1.3.8.8). Catalysed by acyl-CoA dehydrogenase: E8M01_03140, E8M01_05210, E8M01_05555, E8M01_12885, E8M01_13195, E8M01_14425, E8M01_15405, E8M01_20365, E8M01_20650, E8M01_23690, E8M01_24200, E8M01_29265; long-chain-acyl-CoA dehydrogenase: E8M01_03190, E8M01_15085.
(14) trans-Dec-2-enoyl-CoA <=> (S)-Hydroxydecanoyl-CoA. (S)-Hydroxydecanoyl-CoA <=> trans-Dec-2-enoyl-CoA + H2O (R04744, EC 4.2.1.17). Catalysed by enoyl-CoA hydratase: E8M01_14005, E8M01_15500; 3-hydroxyacyl-CoA dehydrogenase / enoyl-CoA hydratase / 3-hydroxybutyryl-CoA epimerase: E8M01_15095, E8M01_27420.
(15) (S)-Hydroxydecanoyl-CoA <=> 3-Oxodecanoyl-CoA. Reaction R04743. No gene is listed for this step.
(16) 3-Oxodecanoyl-CoA <=> Octanoyl-CoA + Acetyl-CoA. Reaction R03778. No gene is listed for this step.
(17) Octanoyl-CoA => trans-Oct-2-enoyl-CoA. Octanoyl-CoA + FAD <=> trans-Oct-2-enoyl-CoA + FADH2 (R03777, EC 1.3.8.7, 1.3.8.8). Catalysed by acyl-CoA dehydrogenase: E8M01_03140, E8M01_05210, E8M01_05555, E8M01_12885, E8M01_13195, E8M01_14425, E8M01_15405, E8M01_20365, E8M01_20650, E8M01_23690, E8M01_24200, E8M01_29265; long-chain-acyl-CoA dehydrogenase: E8M01_03190, E8M01_15085.
(18) trans-Oct-2-enoyl-CoA <=> (S)-3-Hydroxyoctanoyl-CoA. (S)-3-Hydroxyoctanoyl-CoA <=> trans-Oct-2-enoyl-CoA + H2O (R04746, EC 4.2.1.17). Catalysed by enoyl-CoA hydratase: E8M01_14005, E8M01_15500; 3-hydroxyacyl-CoA dehydrogenase / enoyl-CoA hydratase / 3-hydroxybutyryl-CoA epimerase: E8M01_15095, E8M01_27420.
(19) (S)-3-Hydroxyoctanoyl-CoA <=> 3-Oxooctanoyl-CoA. (S)-3-Hydroxyoctanoyl-CoA + NAD+ <=> 3-Oxooctanoyl-CoA + NADH + H+ (R04745, EC 1.1.1.35). Catalysed by 3-hydroxyacyl-CoA dehydrogenase / enoyl-CoA hydratase / 3-hydroxybutyryl-CoA epimerase: E8M01_15095, E8M01_27420.
(20) 3-Oxooctanoyl-CoA <=> Hexanoyl-CoA + Acetyl-CoA. Reaction R04747. No gene is listed for this step.
(21) Hexanoyl-CoA => trans-Hex-2-enoyl-CoA. Hexanoyl-CoA + FAD <=> trans-Hex-2-enoyl-CoA + FADH2 (R04751, EC 1.3.8.7, 1.3.8.8). Catalysed by acyl-CoA dehydrogenase: E8M01_03140, E8M01_05210, E8M01_05555, E8M01_12885, E8M01_13195, E8M01_14425, E8M01_15405, E8M01_20365, E8M01_20650, E8M01_23690, E8M01_24200, E8M01_29265; long-chain-acyl-CoA dehydrogenase: E8M01_03190, E8M01_15085.
(22) trans-Hex-2-enoyl-CoA <=> (S)-Hydroxyhexanoyl-CoA. (S)-Hydroxyhexanoyl-CoA <=> trans-Hex-2-enoyl-CoA + H2O (R04749, EC 4.2.1.17). Catalysed by enoyl-CoA hydratase: E8M01_14005, E8M01_15500; 3-hydroxyacyl-CoA dehydrogenase / enoyl-CoA hydratase / 3-hydroxybutyryl-CoA epimerase: E8M01_15095, E8M01_27420.
(23) (S)-Hydroxyhexanoyl-CoA <=> 3-Oxohexanoyl-CoA. (S)-Hydroxyhexanoyl-CoA + NAD+ <=> 3-Oxohexanoyl-CoA + NADH + H+ (R04748, EC 1.1.1.35). Catalysed by 3-hydroxyacyl-CoA dehydrogenase / enoyl-CoA hydratase / 3-hydroxybutyryl-CoA epimerase: E8M01_15095, E8M01_27420.
(24) 3-Oxohexanoyl-CoA <=> Butanoyl-CoA + Acetyl-CoA. Acetyl-CoA + Butanoyl-CoA <=> CoA + 3-Oxohexanoyl-CoA (R01177, EC 2.3.1.9). Catalysed by acetyl-CoA C-acetyltransferase: E8M01_03175, E8M01_06420, E8M01_10520, E8M01_11670, E8M01_13650, E8M01_15090, E8M01_15375, E8M01_22690, E8M01_27415.
(25) Butanoyl-CoA => Crotonoyl-CoA. Butanoyl-CoA + FAD <=> FADH2 + Crotonoyl-CoA (R01175, EC 1.3.8.7). Catalysed by acyl-CoA dehydrogenase: E8M01_03140, E8M01_05210, E8M01_05555, E8M01_12885, E8M01_13195, E8M01_14425, E8M01_15405, E8M01_20365, E8M01_20650, E8M01_23690, E8M01_24200, E8M01_29265.
(26) Crotonoyl-CoA <=> (S)-3-Hydroxybutanoyl-CoA. (S)-3-Hydroxybutanoyl-CoA <=> Crotonoyl-CoA + H2O (R03026, EC 4.2.1.17). Catalysed by enoyl-CoA hydratase: E8M01_14005, E8M01_15500; 3-hydroxyacyl-CoA dehydrogenase / enoyl-CoA hydratase / 3-hydroxybutyryl-CoA epimerase: E8M01_15095, E8M01_27420.
(27) (S)-3-Hydroxybutanoyl-CoA <=> Acetoacetyl-CoA. (S)-3-Hydroxybutanoyl-CoA + NAD+ <=> Acetoacetyl-CoA + NADH + H+ (R01975, EC 1.1.1.35). Catalysed by 3-hydroxyacyl-CoA dehydrogenase / enoyl-CoA hydratase / 3-hydroxybutyryl-CoA epimerase: E8M01_15095, E8M01_27420.
(28) Acetoacetyl-CoA <=> Acetyl-CoA. 2 Acetyl-CoA <=> CoA + Acetoacetyl-CoA (R00238, EC 2.3.1.9). Catalysed by acetyl-CoA C-acetyltransferase: E8M01_03175, E8M01_06420, E8M01_10520, E8M01_11670, E8M01_13650, E8M01_15090, E8M01_15375, E8M01_22690, E8M01_27415.

[Further reactions]
Hexadecanoic acid <=> Palmitoyl-CoA. ATP + Hexadecanoic acid + CoA <=> AMP + Palmitoyl-CoA + Diphosphate (R01280, EC 6.2.1.3). Catalysed by long-chain-fatty-acid---CoA ligase: E8M01_01965, E8M01_03295, E8M01_05805, E8M01_05960, E8M01_06710, E8M01_08380, E8M01_09625, E8M01_11475, E8M01_13205, E8M01_17535, E8M01_21635, E8M01_22725, E8M01_23475, E8M01_29565, pimA (E8M01_30675).
(S)-3-Hydroxybutanoyl-CoA <=> (R)-3-Hydroxybutanoyl-CoA (R03276, EC 5.1.2.3). Catalysed by 3-hydroxyacyl-CoA dehydrogenase / enoyl-CoA hydratase / 3-hydroxybutyryl-CoA epimerase: E8M01_15095, E8M01_27420.
Glutaryl-CoA => Crotonoyl-CoA. Glutaryl-CoA + FAD <=> FADH2 + Crotonoyl-CoA + CO2 (R02487, EC 1.3.8.6). Catalysed by glutaryl-CoA dehydrogenase: E8M01_20175.
Primary alcohol <=> Aldehyde. Primary alcohol + NAD+ <=> Aldehyde + NADH + H+ (R00623, EC 1.1.1.1). Catalysed by S-(hydroxymethyl)glutathione dehydrogenase / alcohol dehydrogenase: E8M01_10875; alcohol dehydrogenase, propanol-preferring: E8M01_05695.
Aldehyde <=> Fatty acid. Aldehyde + NAD+ + H2O <=> Fatty acid + NADH + H+ (R00631, EC 1.2.1.3). Catalysed by aldehyde dehydrogenase (NAD+): E8M01_03920, E8M01_20145, E8M01_24230, E8M01_32790.
Fatty acid => alpha-Hydroxy fatty acid. [Reduced NADPH---hemoprotein reductase] + Fatty acid + Oxygen <=> alpha-Hydroxy fatty acid + [Oxidized NADPH---hemoprotein reductase] + H2O (R04121, EC 1.14.14.1). Catalysed by cytochrome P450 / NADPH-cytochrome P450 reductase: E8M01_05770.
Oxidized rubredoxin => Reduced rubredoxin. 2 Reduced rubredoxin + NAD+ + H+ <=> 2 Oxidized rubredoxin + NADH (R02000, EC 1.18.1.3). Catalysed by 3-phenylpropionate/trans-cinnamate dioxygenase ferredoxin reductase component: E8M01_28540.

[Modules complete in this genome]
beta-Oxidation, acyl-CoA synthesis (M00086)
beta-Oxidation (M00087)
